Organism: Ferruginivarius sediminum. Proteins placed by automatic annotation (unreviewed entries).

Other members. Genes: DRB17_08565 (A0A369TCL5)

Pathway: UDP-alpha-D-xylose biosynthesis (nucleotide-sugar biosynthesis) in Ferruginivarius sediminum.
